Phosphatidylglycerol biosynthesis in Cochlearius cochlearius

Class: Phospholipid metabolism. Proteins placed by automatic annotation (unreviewed entries).

Sub-pathway: phosphatidylglycerol from CDP-diacylglycerol
Step 1 of 2: CDP-diacylglycerol--glycerol-3-phosphate 1-phosphatidyltransferase (EC 2.7.8.5). Genes: Pgs1 (COCCOC_R05568, A0A7K8PWI4)
  a CDP-1,2-diacyl-sn-glycerol + sn-glycerol 3-phosphate = a 1,2-diacyl-sn-glycero-3-phospho-(1'-sn-glycero-3'-phosphate) + CMP + H(+) [RHEA:12593]
